# Carbapenem biosynthesis - Pantoea eucrina
KEGG pathway per00332
Organism: Pantoea eucrina (Prokaryotes > Bacteria > Enterobacteria > Pantoea)
Projected from a reference pathway through KEGG orthologs, so not all of it need apply to this organism.
Class: Metabolism > Biosynthesis of other secondary metabolites

Carbapenems are broad-spectrum beta-lactam antibiotics, which are often considered as the antibiotics of last resort. A naturally occurring carbapenem, thienamycin, was first discovered in Streptomyces cattleya. This diagram shows how a simple carbapenem, carbapenem-3-carboxylate, is synthesized from malonyl-CoA and pyrroline-5-carboxylate. For structurally complex carbapenems, such as thienamycin, olivanic acid, epi-thienamycin and carbapenems of the OA-6129 group, uncertainty remains about the mechanism and timing for the inversion of the C-5 carbapenam bridgehead, the desaturation of the C-2/C-3 bond and the attachment of the C-2 and C-6 side chains.

[Reactions]
  L-Glutamate => L-Glutamyl 5-phosphate. ATP + L-Glutamate <=> ADP + L-Glutamyl 5-phosphate (R00239, EC 2.7.2.11). Catalysed by glutamate 5-kinase: proB (LAC65_03300).
  L-Glutamyl 5-phosphate => L-Glutamate 5-semialdehyde. L-Glutamate 5-semialdehyde + Orthophosphate + NADP+ <=> L-Glutamyl 5-phosphate + NADPH + H+ (R03313, EC 1.2.1.41). Catalysed by glutamate-5-semialdehyde dehydrogenase: proA (LAC65_03305).

[Compounds on the reference map, across all species]
CoA; L-Glutamate; Malonyl-CoA; L-Cysteine; L-Proline; Pantetheine; Pantetheine 4'-phosphate; L-Glutamate 5-semialdehyde; L-Glutamyl 5-phosphate; (S)-1-Pyrroline-5-carboxylate; Thienamycin; (5R)-Carbapen-2-em-3-carboxylate; Epithienamycin E; (2S,5S)-trans-Carboxymethylproline; (3S,5S)-Carbapenam-3-carboxylic acid; 8-Dehydroxythienamycin; Northienamycin; OA-6129 B1; OA-6129 B2; N-Acetylthienamycin; Epithienamycin F; OA-6129 A; OA-6129 C; MM 4550; Deacetylepithienamycin F; C20817; C20818; C20819; 2,3-Dihydrothienamycin; C20821; C20822; C20823

[Related pathways]
  Arginine and proline metabolism
